Pathway: Glycosphingolipid biosynthesis - lacto and neolacto series - Musa acuminata (dessert banana)
KEGG pathway mus00601
Organism: Musa acuminata (dessert banana) (Eukaryotes > Plants > Monocots > Banana family)
The steps and any description are KEGG's general ones. This genome's genes are matched to them by orthology.
Class: Metabolism > Glycan biosynthesis and metabolism

Reactions
Paragloboside => IV4Gala-nLc4-Cer. UDP-D-galactose + Paragloboside <=> UDP + IV4Gala-nLc4-Cer (R11375, EC 2.4.1.228). Catalysed by lactosylceramide 4-alpha-galactosyltransferase: 103968640.
